EMBL GEMs Mycoplasma crocodyli MP145: Glycine and Serine Metabolism
Organism: Mycoplasma crocodyli MP145
3 reactions and 2 genes.
The model file names no subsystems; reactions are grouped by the subsystem or pathway that their identifiers have in BiGG, VMH, KEGG or MetaCyc, so a group may be only a fragment of its pathway.

1. Alanine glyoxylate aminotransferase  irreversible (AGTi), EC 2.6.1.44
   L-Alanine + Glyoxylate ⇌ Glycine + Pyruvate  (cytosol)
   Genes: WP_013054305.1

2. Glycine hydroxymethyltransferase, reversible (GHMT2r), EC 2.1.2.1
   L-Serine + 5,6,7,8-Tetrahydrofolate ⇌ Glycine + H2O + 5,10-Methylenetetrahydrofolate  (cytosol)
   Genes: WP_013054504.1

3. Glycine C-acetyltransferase (GLYAT), EC 2.3.1.37
   Acetyl-CoA + Glycine ⇌ L-2-Amino-3-oxobutanoate + Coenzyme A  (cytosol)